Fatty acid biosynthesis - Viridibacillus arvi
KEGG pathway vij00061
Organism: Viridibacillus arvi (Prokaryotes > Bacteria > Bacilli > Viridibacillus)
The steps and any description are KEGG's general ones. This genome's genes are matched to them by orthology.
Class: Metabolism > Lipid metabolism

Fatty acid biosynthesis, elongation (module M00083, complete in this genome):
1) Acetyl-[acyl-carrier protein] + Malonyl-[acyl-carrier protein] => Acetoacetyl-[acp]. Acetyl-[acyl-carrier protein] + Malonyl-[acyl-carrier protein] <=> Acetoacetyl-[acp] + CO2 + Acyl-carrier protein (R04355, EC 2.3.1.179). Catalysed by 3-oxoacyl-[acyl-carrier-protein] synthase II: fabF (JNUCC6_18570).
2) Acetoacetyl-[acp] <=> (3R)-3-Hydroxybutanoyl-[acyl-carrier protein]. (3R)-3-Hydroxybutanoyl-[acyl-carrier protein] + NADP+ <=> Acetoacetyl-[acp] + NADPH + H+ (R04533, EC 1.1.1.100). Catalysed by 3-oxoacyl-[acyl-carrier protein] reductase: JNUCC6_00815, fabG (JNUCC6_02700), JNUCC6_05730, JNUCC6_14835, JNUCC6_19195, fabG (JNUCC6_19795), JNUCC6_20280, JNUCC6_00070.
3) (3R)-3-Hydroxybutanoyl-[acyl-carrier protein] <=> But-2-enoyl-[acyl-carrier protein]. (3R)-3-Hydroxybutanoyl-[acyl-carrier protein] <=> But-2-enoyl-[acyl-carrier protein] + H2O (R04428, EC 4.2.1.59). Catalysed by 3-hydroxyacyl-[acyl-carrier-protein] dehydratase: fabZ (JNUCC6_06890), fabZ (JNUCC6_17695).
4) But-2-enoyl-[acyl-carrier protein] <=> Butyryl-[acp]. Butyryl-[acp] + NAD+ <=> But-2-enoyl-[acyl-carrier protein] + NADH + H+ (R04429, EC 1.3.1.9). Catalysed by enoyl-[acyl-carrier protein] reductase I: fabI (JNUCC6_21090). Alternatively: Butyryl-[acp] + NADP+ <=> But-2-enoyl-[acyl-carrier protein] + NADPH + H+ (R04430, EC 1.3.1.10). Catalysed by enoyl-[acyl-carrier protein] reductase I: fabI.
5) Butyryl-[acp] + Malonyl-[acyl-carrier protein] => 3-Oxohexanoyl-[acp]. Butyryl-[acp] + Malonyl-[acyl-carrier protein] <=> 3-Oxohexanoyl-[acp] + CO2 + Acyl-carrier protein (R04952, EC 2.3.1.179). Catalysed by 3-oxoacyl-[acyl-carrier-protein] synthase II: fabF.
6) 3-Oxohexanoyl-[acp] <=> (3R)-3-Hydroxyhexanoyl-[acyl-carrier protein]. (3R)-3-Hydroxyhexanoyl-[acyl-carrier protein] + NADP+ <=> 3-Oxohexanoyl-[acp] + NADPH + H+ (R04953, EC 1.1.1.100). Catalysed by 3-oxoacyl-[acyl-carrier protein] reductase: JNUCC6_00815, fabG, JNUCC6_05730, JNUCC6_14835, JNUCC6_19195, JNUCC6_20280, JNUCC6_00070.
7) (3R)-3-Hydroxyhexanoyl-[acyl-carrier protein] <=> trans-Hex-2-enoyl-[acp]. (3R)-3-Hydroxyhexanoyl-[acyl-carrier protein] <=> trans-Hex-2-enoyl-[acp] + H2O (R04954, EC 4.2.1.59). Catalysed by 3-hydroxyacyl-[acyl-carrier-protein] dehydratase: fabZ.
8) trans-Hex-2-enoyl-[acp] <=> Hexanoyl-[acp]. Hexanoyl-[acp] + NAD+ <=> trans-Hex-2-enoyl-[acp] + NADH + H+ (R04955, EC 1.3.1.9). Catalysed by enoyl-[acyl-carrier protein] reductase I: fabI. Alternatively: Hexanoyl-[acp] + NADP+ <=> trans-Hex-2-enoyl-[acp] + NADPH + H+ (R04956, EC 1.3.1.10). Catalysed by enoyl-[acyl-carrier protein] reductase I: fabI.
9) Hexanoyl-[acp] + Malonyl-[acyl-carrier protein] => 3-Oxooctanoyl-[acp]. Hexanoyl-[acp] + Malonyl-[acyl-carrier protein] <=> 3-Oxooctanoyl-[acp] + CO2 + Acyl-carrier protein (R04957, EC 2.3.1.179). Catalysed by 3-oxoacyl-[acyl-carrier-protein] synthase II: fabF.
10) 3-Oxooctanoyl-[acp] <=> (3R)-3-Hydroxyoctanoyl-[acyl-carrier protein]. (3R)-3-Hydroxyoctanoyl-[acyl-carrier protein] + NADP+ <=> 3-Oxooctanoyl-[acp] + NADPH + H+ (R04536, EC 1.1.1.100). Catalysed by 3-oxoacyl-[acyl-carrier protein] reductase: JNUCC6_00815, fabG, JNUCC6_05730, JNUCC6_14835, JNUCC6_19195, JNUCC6_20280, JNUCC6_00070.
11) (3R)-3-Hydroxyoctanoyl-[acyl-carrier protein] <=> trans-Oct-2-enoyl-[acp]. (3R)-3-Hydroxyoctanoyl-[acyl-carrier protein] <=> trans-Oct-2-enoyl-[acp] + H2O (R04537, EC 4.2.1.59). Catalysed by 3-hydroxyacyl-[acyl-carrier-protein] dehydratase: fabZ.
12) trans-Oct-2-enoyl-[acp] <=> Octanoyl-[acp]. Octanoyl-[acp] + NAD+ <=> trans-Oct-2-enoyl-[acp] + NADH + H+ (R04958, EC 1.3.1.9). Catalysed by enoyl-[acyl-carrier protein] reductase I: fabI. Alternatively: Octanoyl-[acp] + NADP+ <=> trans-Oct-2-enoyl-[acp] + NADPH + H+ (R04959, EC 1.3.1.10). Catalysed by enoyl-[acyl-carrier protein] reductase I: fabI.
13) Octanoyl-[acp] + Malonyl-[acyl-carrier protein] => 3-Oxodecanoyl-[acp]. Octanoyl-[acp] + Malonyl-[acyl-carrier protein] <=> 3-Oxodecanoyl-[acp] + CO2 + Acyl-carrier protein (R04960, EC 2.3.1.179). Catalysed by 3-oxoacyl-[acyl-carrier-protein] synthase II: fabF.
14) 3-Oxodecanoyl-[acp] <=> (3R)-3-Hydroxydecanoyl-[acyl-carrier protein]. (3R)-3-Hydroxydecanoyl-[acyl-carrier protein] + NADP+ <=> 3-Oxodecanoyl-[acp] + NADPH (R04534, EC 1.1.1.100). Catalysed by 3-oxoacyl-[acyl-carrier protein] reductase: JNUCC6_00815, fabG, JNUCC6_05730, JNUCC6_14835, JNUCC6_19195, JNUCC6_20280, JNUCC6_00070.
15) (3R)-3-Hydroxydecanoyl-[acyl-carrier protein] <=> trans-Dec-2-enoyl-[acp]. (3R)-3-Hydroxydecanoyl-[acyl-carrier protein] <=> trans-Dec-2-enoyl-[acp] + H2O (R04535, EC 4.2.1.59). Catalysed by 3-hydroxyacyl-[acyl-carrier-protein] dehydratase: fabZ.
16) trans-Dec-2-enoyl-[acp] <=> Decanoyl-[acp]. Decanoyl-[acp] + NAD+ <=> trans-Dec-2-enoyl-[acp] + NADH + H+ (R04961, EC 1.3.1.9). Catalysed by enoyl-[acyl-carrier protein] reductase I: fabI. Alternatively: Decanoyl-[acp] + NADP+ <=> trans-Dec-2-enoyl-[acp] + NADPH + H+ (R04962, EC 1.3.1.10). Catalysed by enoyl-[acyl-carrier protein] reductase I: fabI.
17) Decanoyl-[acp] + Malonyl-[acyl-carrier protein] => 3-Oxododecanoyl-[acp]. Decanoyl-[acp] + Malonyl-[acyl-carrier protein] <=> 3-Oxododecanoyl-[acp] + CO2 + Acyl-carrier protein (R04963, EC 2.3.1.179). Catalysed by 3-oxoacyl-[acyl-carrier-protein] synthase II: fabF.
18) 3-Oxododecanoyl-[acp] <=> (3R)-3-Hydroxydodecanoyl-[acyl-carrier protein]. (3R)-3-Hydroxydodecanoyl-[acyl-carrier protein] + NADP+ <=> 3-Oxododecanoyl-[acp] + NADPH + H+ (R04964, EC 1.1.1.100). Catalysed by 3-oxoacyl-[acyl-carrier protein] reductase: JNUCC6_00815, fabG, JNUCC6_05730, JNUCC6_14835, JNUCC6_19195, JNUCC6_20280, JNUCC6_00070.
19) (3R)-3-Hydroxydodecanoyl-[acyl-carrier protein] <=> trans-Dodec-2-enoyl-[acp]. (3R)-3-Hydroxydodecanoyl-[acyl-carrier protein] <=> trans-Dodec-2-enoyl-[acp] + H2O (R04965, EC 4.2.1.59). Catalysed by 3-hydroxyacyl-[acyl-carrier-protein] dehydratase: fabZ.
20) trans-Dodec-2-enoyl-[acp] <=> Dodecanoyl-[acyl-carrier protein]. Dodecanoyl-[acyl-carrier protein] + NAD+ <=> trans-Dodec-2-enoyl-[acp] + NADH + H+ (R04724, EC 1.3.1.9). Catalysed by enoyl-[acyl-carrier protein] reductase I: fabI. Alternatively: Dodecanoyl-[acyl-carrier protein] + NADP+ <=> trans-Dodec-2-enoyl-[acp] + NADPH + H+ (R04725, EC 1.3.1.10). Catalysed by enoyl-[acyl-carrier protein] reductase I: fabI.
21) Dodecanoyl-[acyl-carrier protein] + Malonyl-[acyl-carrier protein] => 3-Oxotetradecanoyl-[acp]. Dodecanoyl-[acyl-carrier protein] + Malonyl-[acyl-carrier protein] <=> 3-Oxotetradecanoyl-[acp] + CO2 + Acyl-carrier protein (R04726, EC 2.3.1.179). Catalysed by 3-oxoacyl-[acyl-carrier-protein] synthase II: fabF.
22) 3-Oxotetradecanoyl-[acp] <=> (3R)-3-Hydroxytetradecanoyl-[acyl-carrier protein]. (3R)-3-Hydroxytetradecanoyl-[acyl-carrier protein] + NADP+ <=> 3-Oxotetradecanoyl-[acp] + NADPH + H+ (R04566, EC 1.1.1.100). Catalysed by 3-oxoacyl-[acyl-carrier protein] reductase: JNUCC6_00815, fabG, JNUCC6_05730, JNUCC6_14835, JNUCC6_19195, JNUCC6_20280, JNUCC6_00070.
23) (3R)-3-Hydroxytetradecanoyl-[acyl-carrier protein] <=> trans-Tetradec-2-enoyl-[acp]. (3R)-3-Hydroxytetradecanoyl-[acyl-carrier protein] <=> trans-Tetradec-2-enoyl-[acp] + H2O (R04568, EC 4.2.1.59). Catalysed by 3-hydroxyacyl-[acyl-carrier-protein] dehydratase: fabZ.
24) trans-Tetradec-2-enoyl-[acp] <=> Tetradecanoyl-[acp]. Tetradecanoyl-[acp] + NAD+ <=> trans-Tetradec-2-enoyl-[acp] + NADH + H+ (R04966, EC 1.3.1.9). Catalysed by enoyl-[acyl-carrier protein] reductase I: fabI. Alternatively: Tetradecanoyl-[acp] + NADP+ <=> trans-Tetradec-2-enoyl-[acp] + NADPH + H+ (R04967, EC 1.3.1.10). Catalysed by enoyl-[acyl-carrier protein] reductase I: fabI.
25) Tetradecanoyl-[acp] + Malonyl-[acyl-carrier protein] => 3-Oxohexadecanoyl-[acp]. Tetradecanoyl-[acp] + Malonyl-[acyl-carrier protein] <=> 3-Oxohexadecanoyl-[acp] + CO2 + Acyl-carrier protein (R04968, EC 2.3.1.179). Catalysed by 3-oxoacyl-[acyl-carrier-protein] synthase II: fabF.
26) 3-Oxohexadecanoyl-[acp] <=> (3R)-3-Hydroxypalmitoyl-[acyl-carrier protein]. (3R)-3-Hydroxypalmitoyl-[acyl-carrier protein] + NADP+ <=> 3-Oxohexadecanoyl-[acp] + NADPH + H+ (R04543, EC 1.1.1.100). Catalysed by 3-oxoacyl-[acyl-carrier protein] reductase: JNUCC6_00815, fabG, JNUCC6_05730, JNUCC6_14835, JNUCC6_19195, JNUCC6_20280, JNUCC6_00070.
27) (3R)-3-Hydroxypalmitoyl-[acyl-carrier protein] <=> trans-Hexadec-2-enoyl-[acp]. (3R)-3-Hydroxypalmitoyl-[acyl-carrier protein] <=> trans-Hexadec-2-enoyl-[acp] + H2O (R04544, EC 4.2.1.59). Catalysed by 3-hydroxyacyl-[acyl-carrier-protein] dehydratase: fabZ.
28) trans-Hexadec-2-enoyl-[acp] <=> Hexadecanoyl-[acp]. Hexadecanoyl-[acp] + NAD+ <=> trans-Hexadec-2-enoyl-[acp] + NADH + H+ (R04969, EC 1.3.1.9). Catalysed by enoyl-[acyl-carrier protein] reductase I: fabI. Alternatively: Hexadecanoyl-[acp] + NADP+ <=> trans-Hexadec-2-enoyl-[acp] + NADPH + H+ (R04970, EC 1.3.1.10). Catalysed by enoyl-[acyl-carrier protein] reductase I: fabI.

Fatty acid biosynthesis, initiation (module M00082, complete in this genome):
1) Acetyl-CoA <=> Malonyl-CoA. ATP + Acetyl-CoA + HCO3- <=> ADP + Orthophosphate + Malonyl-CoA (R00742, EC 6.4.1.2). Catalysed by acetyl-CoA carboxylase, biotin carboxylase subunit: accC (JNUCC6_07775), JNUCC6_09200, JNUCC6_19455; acetyl-CoA carboxylase carboxyl transferase subunit alpha: JNUCC6_09700; acetyl-CoA carboxylase carboxyl transferase subunit beta: JNUCC6_09705; acetyl-CoA carboxylase biotin carboxyl carrier protein: accB (JNUCC6_07780), JNUCC6_09240, JNUCC6_19460.
2) Malonyl-CoA => Malonyl-[acyl-carrier protein]. Malonyl-CoA + Acyl-carrier protein <=> CoA + Malonyl-[acyl-carrier protein] (R01626, EC 2.3.1.39). Catalysed by [acyl-carrier-protein] S-malonyltransferase: fabD (JNUCC6_19790).
3) From the substrate of step 1: Acetyl-CoA => Acetyl-[acyl-carrier protein]. Reaction R01624. No gene is listed for this step.
4) Acetyl-[acyl-carrier protein] + Malonyl-[acyl-carrier protein] => Acetoacetyl-[acp]. Reaction R04355 (fabF), as in step 1 of module M00083.
Alternative to steps 3-4: Acetyl-CoA + Malonyl-[acyl-carrier protein] => Acetoacetyl-[acp]. Acetyl-CoA + Malonyl-[acyl-carrier protein] <=> Acetoacetyl-[acp] + CoA + CO2 (R10707, EC 2.3.1.180). Catalysed by 3-oxoacyl-[acyl-carrier-protein] synthase III: JNUCC6_03185, JNUCC6_18565.

Further reactions:
Hexadecanoic acid => Palmitoyl-CoA. ATP + Hexadecanoic acid + CoA <=> AMP + Palmitoyl-CoA + Diphosphate (R01280, EC 6.2.1.3). Catalysed by long-chain-fatty-acid---CoA ligase: JNUCC6_09225, JNUCC6_09430, JNUCC6_10025, JNUCC6_11175.
Acyl-[acyl-carrier protein] + Malonyl-[acyl-carrier protein] => 3-Oxoacyl-[acyl-carrier protein]. Acyl-[acyl-carrier protein] + Malonyl-[acyl-carrier protein] <=> 3-Oxoacyl-[acyl-carrier protein] + CO2 + Acyl-carrier protein (R02768, EC 2.3.1.179). Catalysed by 3-oxoacyl-[acyl-carrier-protein] synthase II: fabF.
3-Oxoacyl-[acyl-carrier protein] <=> (3R)-3-Hydroxyacyl-[acyl-carrier protein]. (3R)-3-Hydroxyacyl-[acyl-carrier protein] + NADP+ <=> 3-Oxoacyl-[acyl-carrier protein] + NADPH + H+ (R02767, EC 1.1.1.100). Catalysed by 3-oxoacyl-[acyl-carrier protein] reductase: JNUCC6_00815, fabG, JNUCC6_05730, JNUCC6_14835, JNUCC6_19195, JNUCC6_20280, JNUCC6_00070.
(3R)-3-Hydroxyacyl-[acyl-carrier protein] <=> trans-2,3-Dehydroacyl-[acyl-carrier protein]. (3R)-3-Hydroxyacyl-[acyl-carrier protein] <=> trans-2,3-Dehydroacyl-[acyl-carrier protein] + H2O (R10208, EC 4.2.1.59). Catalysed by 3-hydroxyacyl-[acyl-carrier-protein] dehydratase: fabZ.
trans-2,3-Dehydroacyl-[acyl-carrier protein] <=> Acyl-[acyl-carrier protein]. Acyl-[acyl-carrier protein] + NAD+ <=> trans-2,3-Dehydroacyl-[acyl-carrier protein] + NADH + H+ (R01403, EC 1.3.1.9). Catalysed by enoyl-[acyl-carrier protein] reductase I: fabI.
trans-2,3-Dehydroacyl-[acyl-carrier protein] <=> Acyl-[acyl-carrier protein]. Acyl-[acyl-carrier protein] + NADP+ <=> trans-2,3-Dehydroacyl-[acyl-carrier protein] + NADPH + H+ (R01404, EC 1.3.1.10). Catalysed by enoyl-[acyl-carrier protein] reductase I: fabI.
Hexadecanoyl-[acp] + Malonyl-[acyl-carrier protein] => 3-Oxostearoyl-[acp]. Hexadecanoyl-[acp] + Malonyl-[acyl-carrier protein] <=> 3-Oxostearoyl-[acp] + Acyl-carrier protein + CO2 (R07762, EC 2.3.1.179). Catalysed by 3-oxoacyl-[acyl-carrier-protein] synthase II: fabF.
3-Oxostearoyl-[acp] <=> (3R)-3-Hydroxyoctadecanoyl-[acyl-carrier protein]. 3-Oxostearoyl-[acp] + NADPH + H+ <=> (3R)-3-Hydroxyoctadecanoyl-[acyl-carrier protein] + NADP+ (R07763, EC 1.1.1.100). Catalysed by 3-oxoacyl-[acyl-carrier protein] reductase: JNUCC6_00815, fabG, JNUCC6_05730, JNUCC6_14835, JNUCC6_19195, JNUCC6_20280, JNUCC6_00070.
(3R)-3-Hydroxyoctadecanoyl-[acyl-carrier protein] <=> (2E)-Octadecenoyl-[acp]. (3R)-3-Hydroxyoctadecanoyl-[acyl-carrier protein] <=> (2E)-Octadecenoyl-[acp] + H2O (R07764, EC 2.3.1.-, 4.2.1.-). Catalysed by 3-hydroxyacyl-[acyl-carrier-protein] dehydratase: fabZ.
(2E)-Octadecenoyl-[acp] <=> Octadecanoyl-[acyl-carrier protein]. (2E)-Octadecenoyl-[acp] + NADH + H+ <=> Octadecanoyl-[acyl-carrier protein] + NAD+ (R07765, EC 1.3.1.9). Catalysed by enoyl-[acyl-carrier protein] reductase I: fabI.
Long-chain fatty acid => Long-chain acyl-CoA. ATP + Long-chain fatty acid + CoA <=> AMP + Diphosphate + Long-chain acyl-CoA (R00390, EC 6.2.1.3). Catalysed by long-chain-fatty-acid---CoA ligase: JNUCC6_09225, JNUCC6_09430, JNUCC6_10025, JNUCC6_11175.

Other genes on the map:
JNUCC6_04075: hypothetical protein [K02078]
JNUCC6_19800: acyl carrier protein [K02078]

Compounds on the reference map, across all species:
Acetyl-CoA; Malonyl-CoA; Palmitoyl-CoA; Acyl-[acyl-carrier protein]; Acyl-carrier protein; Hexadecanoic acid; Malonate; Long-chain fatty acid; 3-Oxoacyl-[acyl-carrier protein]; trans-2,3-Dehydroacyl-[acyl-carrier protein]; (9Z)-Octadecenoic acid; Oleoyl-[acyl-carrier protein]; Malonyl-[acyl-carrier protein]; (3R)-3-Hydroxyacyl-[acyl-carrier protein]; Octadecanoic acid; Decanoic acid; Dodecanoic acid; Long-chain acyl-CoA; Acetyl-[acyl-carrier protein]; Octadecanoyl-[acyl-carrier protein]; cis-Dec-3-enoyl-[acp]; But-2-enoyl-[acyl-carrier protein]; (3R)-3-Hydroxybutanoyl-[acyl-carrier protein]; (3R)-3-Hydroxydecanoyl-[acyl-carrier protein]; (3R)-3-Hydroxyoctanoyl-[acyl-carrier protein]; (3R)-3-Hydroxypalmitoyl-[acyl-carrier protein]; (3R)-3-Hydroxytetradecanoyl-[acyl-carrier protein]; Dodecanoyl-[acyl-carrier protein]; Acetoacetyl-[acp]; Butyryl-[acp]; 3-Oxohexanoyl-[acp]; (3R)-3-Hydroxyhexanoyl-[acyl-carrier protein]; trans-Hex-2-enoyl-[acp]; Hexanoyl-[acp]; 3-Oxooctanoyl-[acp]; trans-Oct-2-enoyl-[acp]; Octanoyl-[acp]; 3-Oxodecanoyl-[acp]; trans-Dec-2-enoyl-[acp]; Decanoyl-[acp]; 3-Oxododecanoyl-[acp]; (3R)-3-Hydroxydodecanoyl-[acyl-carrier protein]; trans-Dodec-2-enoyl-[acp]; 3-Oxotetradecanoyl-[acp]; trans-Tetradec-2-enoyl-[acp]; Tetradecanoyl-[acp]; 3-Oxohexadecanoyl-[acp]; trans-Hexadec-2-enoyl-[acp]; Hexadecanoyl-[acp]; Octanoic acid; Tetradecanoic acid; (9Z)-Hexadecenoic acid; 3-Oxostearoyl-[acp]; (3R)-3-Hydroxyoctadecanoyl-[acyl-carrier protein]; (2E)-Octadecenoyl-[acp]; Hexadecenoyl-[acyl-carrier protein]; Long-chain acyl-[acyl-carrier protein]; n-7 Unsaturated acyl-[acyl-carrier protein]

Modules complete in this genome:
beta-Oxidation, acyl-CoA synthesis (M00086)
Fatty acid biosynthesis, initiation (M00082)
Fatty acid biosynthesis, elongation (M00083)

Related pathways:
Citrate cycle (TCA cycle); Fatty acid degradation; beta-Alanine metabolism; Glycerolipid metabolism; Glycerophospholipid metabolism; Pyruvate metabolism; Lipoic acid metabolism
